# SRBD1
Organism: Homo sapiens
Evidence: text mining, prediction, high-throughput screens or automatic expansion of pathway diagrams; not curated as such by hand
Identifier: Q8N5C6
Protein name: S1 RNA-binding domain-containing protein 1

Text-mined or predicted regulation:
1. Transcription factors without a cited paper, each regulates transcription of SRBD1: BMAL1, DUX4, FOXP1, GATA1, GTF2B, MEIS2, NFKB1, NFKB2, PDX1, SIX2, STAT2, TEAD1, ZBTB11 [ReMap, DoRothEA confidence D]; CEBPA, EGR1, FOXA1, GATA2, GATA3, HNF4A, PRDM14, SPI1, TFAP2C [PAZAR, DoRothEA confidence D]; CTCF, STAT1 [ARACNe-GTEx, PAZAR, DoRothEA confidence D]; E2F1 [HOCOMOCO, PAZAR, DoRothEA confidence C]; ETS1 [JASPAR, PAZAR, DoRothEA confidence C]; GABPA [ENCODE-proximal]; IRF2 [HOCOMOCO, ReMap, DoRothEA confidence C]